RNA processing > messenger ribonucleoparticle (mRNP) export > TREX/THO mRNP trafficking complex > UAP56-associated mRNA export factor (MOS11)
Avicennia marina, MapMan bin assignment (PLAZA 5.0)

Identifier: 16.10.1.4
Parent bin: RNA processing > messenger ribonucleoparticle (mRNP) export > TREX/THO mRNP trafficking complex

Genes assigned to this bin (2):
- MSTRG.10292
- MSTRG.5708
